Purine metabolism - Leifsonia xyli subsp. xyli CTCB07
KEGG pathway lxx00230
Organism: Leifsonia xyli subsp. xyli CTCB07 (Prokaryotes > Bacteria > Actinomycetota > Leifsonia)
The steps and any description are KEGG's general ones. This genome's genes are matched to them by orthology.
Class: Metabolism > Nucleotide metabolism

De novo purine biosynthesis, PRPP + glutamine => IMP (module M00048, complete in this genome)
Step 1: 5-Phospho-alpha-D-ribose 1-diphosphate + L-Glutamine => 5-Phosphoribosylamine. 5-Phosphoribosylamine + Diphosphate + L-Glutamate <=> L-Glutamine + 5-Phospho-alpha-D-ribose 1-diphosphate + H2O (R01072, EC 2.4.2.14). Catalysed by amidophosphoribosyltransferase: purF (Lxx22760).
Step 2: 5-Phosphoribosylamine => 5'-Phosphoribosylglycinamide. ATP + 5-Phosphoribosylamine + Glycine <=> ADP + Orthophosphate + 5'-Phosphoribosylglycinamide (R04144, EC 6.3.4.13). Catalysed by phosphoribosylamine---glycine ligase: purD (Lxx22780).
Step 3: 5'-Phosphoribosylglycinamide => 5'-Phosphoribosyl-N-formylglycinamide. 10-Formyltetrahydrofolate + 5'-Phosphoribosylglycinamide <=> Tetrahydrofolate + 5'-Phosphoribosyl-N-formylglycinamide (R04325, EC 2.1.2.2). Catalysed by phosphoribosylglycinamide formyltransferase 1: purN (Lxx19640).
Step 4: 5'-Phosphoribosyl-N-formylglycinamide => 2-(Formamido)-N1-(5'-phosphoribosyl)acetamidine. ATP + 5'-Phosphoribosyl-N-formylglycinamide + L-Glutamine + H2O <=> ADP + Orthophosphate + 2-(Formamido)-N1-(5'-phosphoribosyl)acetamidine + L-Glutamate (R04463, EC 6.3.5.3). Catalysed by phosphoribosylformylglycinamidine synthase subunit PurS: pur (Lxx22960); phosphoribosylformylglycinamidine synthase subunit PurQ / glutaminase: purQ (Lxx22970); phosphoribosylformylglycinamidine synthase subunit PurL: purL (Lxx23140).
Step 5: 2-(Formamido)-N1-(5'-phosphoribosyl)acetamidine => Aminoimidazole ribotide. ATP + 2-(Formamido)-N1-(5'-phosphoribosyl)acetamidine <=> ADP + Orthophosphate + Aminoimidazole ribotide (R04208, EC 6.3.3.1). Catalysed by phosphoribosylformylglycinamidine cyclo-ligase: purM (Lxx22750).
Step 6: Aminoimidazole ribotide => 5-Carboxyamino-1-(5-phospho-D-ribosyl)imidazole. ATP + Aminoimidazole ribotide + HCO3- <=> ADP + Orthophosphate + 5-Carboxyamino-1-(5-phospho-D-ribosyl)imidazole (R07404, EC 6.3.4.18). Catalysed by 5-(carboxyamino)imidazole ribonucleotide synthase: purK (Lxx04830).
Step 7: 5-Carboxyamino-1-(5-phospho-D-ribosyl)imidazole <=> 1-(5-Phospho-D-ribosyl)-5-amino-4-imidazolecarboxylate (R07405, EC 5.4.99.18). Catalysed by 5-(carboxyamino)imidazole ribonucleotide mutase: purE (Lxx04850).
Step 8: 1-(5-Phospho-D-ribosyl)-5-amino-4-imidazolecarboxylate <=> 1-(5'-Phosphoribosyl)-5-amino-4-(N-succinocarboxamide)-imidazole. ATP + 1-(5-Phospho-D-ribosyl)-5-amino-4-imidazolecarboxylate + L-Aspartate <=> ADP + Orthophosphate + 1-(5'-Phosphoribosyl)-5-amino-4-(N-succinocarboxamide)-imidazole (R04591, EC 6.3.2.6). Catalysed by phosphoribosylaminoimidazole-succinocarboxamide synthase: purC (Lxx22800).
Step 9: 1-(5'-Phosphoribosyl)-5-amino-4-(N-succinocarboxamide)-imidazole <=> 1-(5'-Phosphoribosyl)-5-amino-4-imidazolecarboxamide. 1-(5'-Phosphoribosyl)-5-amino-4-(N-succinocarboxamide)-imidazole <=> Fumarate + 1-(5'-Phosphoribosyl)-5-amino-4-imidazolecarboxamide (R04559, EC 4.3.2.2). Catalysed by adenylosuccinate lyase: purB (Lxx25100).
Step 10: 1-(5'-Phosphoribosyl)-5-amino-4-imidazolecarboxamide => 1-(5'-Phosphoribosyl)-5-formamido-4-imidazolecarboxamide. 10-Formyltetrahydrofolate + 1-(5'-Phosphoribosyl)-5-amino-4-imidazolecarboxamide <=> Tetrahydrofolate + 1-(5'-Phosphoribosyl)-5-formamido-4-imidazolecarboxamide (R04560, EC 2.1.2.3). Catalysed by phosphoribosylaminoimidazolecarboxamide formyltransferase / IMP cyclohydrolase: purH (Lxx19650).
Step 11: 1-(5'-Phosphoribosyl)-5-formamido-4-imidazolecarboxamide <=> IMP. IMP + H2O <=> 1-(5'-Phosphoribosyl)-5-formamido-4-imidazolecarboxamide (R01127, EC 3.5.4.10). Catalysed by phosphoribosylaminoimidazolecarboxamide formyltransferase / IMP cyclohydrolase: purH.

Guanine ribonucleotide biosynthesis, IMP => GDP,GTP (module M00050, complete in this genome)
Step 1: IMP => Xanthosine 5'-phosphate. IMP + NAD+ + H2O <=> Xanthosine 5'-phosphate + NADH + H+ (R01130, EC 1.1.1.205). Catalysed by IMP dehydrogenase: guaB (Lxx19840), guaB (Lxx19860).
Step 2: Xanthosine 5'-phosphate => GMP. ATP + Xanthosine 5'-phosphate + Ammonia <=> AMP + Diphosphate + GMP (R01230, EC 6.3.5.2). Catalysed by GMP synthase (glutamine-hydrolysing): guaA (Lxx19780). Alternatively: ATP + Xanthosine 5'-phosphate + L-Glutamine + H2O <=> AMP + Diphosphate + GMP + L-Glutamate (R01231, EC 6.3.5.2). Catalysed by GMP synthase (glutamine-hydrolysing): guaA.
Step 3: GMP <=> GDP. ATP + GMP <=> ADP + GDP (R00332, EC 2.7.4.8). Catalysed by guanylate kinase: gmk (Lxx11120).
Step 4: GDP <=> GTP. ATP + GDP <=> ADP + GTP (R00330, EC 2.7.4.6). Catalysed by nucleoside-diphosphate kinase: ndk (Lxx08000).

Adenine ribonucleotide biosynthesis, IMP => ADP,ATP (module M00049, complete in this genome)
Step 1: IMP => N6-(1,2-Dicarboxyethyl)-AMP. GTP + IMP + L-Aspartate <=> GDP + Orthophosphate + N6-(1,2-Dicarboxyethyl)-AMP (R01135, EC 6.3.4.4). Catalysed by adenylosuccinate synthase: purA (Lxx23290).
Step 2: N6-(1,2-Dicarboxyethyl)-AMP => AMP. N6-(1,2-Dicarboxyethyl)-AMP <=> Fumarate + AMP (R01083, EC 4.3.2.2). Catalysed by adenylosuccinate lyase: purB.
Step 3: AMP <=> ADP. ATP + AMP <=> 2 ADP (R00127, EC 2.7.4.3). Catalysed by adenylate kinase: adk (Lxx20130).
Step 4: ADP <=> ATP. ATP + NDP <=> ADP + Nucleoside triphosphate (R00331, EC 2.7.4.6). Catalysed by nucleoside-diphosphate kinase: ndk.

Deoxyribonucleotide biosynthesis, ADP/GDP/CDP/UDP => dATP/dGTP/dCTP/dUTP (module M00053, complete in this genome)
Step 1: ADP => dADP. dADP + Thioredoxin disulfide + H2O <=> Thioredoxin + ADP (R02017, EC 1.17.4.1). Catalysed by ribonucleoside-diphosphate reductase alpha chain: nrdA (Lxx17790); ribonucleoside-diphosphate reductase beta chain: nrdB (Lxx17770).
Step 2: dADP <=> dATP. ATP + dADP <=> ADP + dATP (R01137, EC 2.7.4.6). Catalysed by nucleoside-diphosphate kinase: ndk.
Step 3: New starting compound: GDP => dGDP. dGDP + Thioredoxin disulfide + H2O <=> GDP + Thioredoxin (R02019, EC 1.17.4.1). Catalysed by ribonucleoside-diphosphate reductase alpha chain: nrdA; ribonucleoside-diphosphate reductase beta chain: nrdB.
Step 4: dGDP <=> dGTP. ATP + dGDP <=> ADP + dGTP (R01857, EC 2.7.4.6). Catalysed by nucleoside-diphosphate kinase: ndk.
Step 5: New starting compound: CDP => dCDP. dCDP + Thioredoxin disulfide + H2O <=> Thioredoxin + CDP (R02024, EC 1.17.4.1). Catalysed by ribonucleoside-diphosphate reductase alpha chain: nrdA; ribonucleoside-diphosphate reductase beta chain: nrdB.
Step 6: dCDP => dCTP. ATP + dCDP <=> ADP + dCTP (R02326, EC 2.7.4.6). Catalysed by nucleoside-diphosphate kinase: ndk.
Step 7: New starting compound: UDP => dUDP. dUDP + Thioredoxin disulfide + H2O <=> Thioredoxin + UDP (R02018, EC 1.17.4.1). Catalysed by ribonucleoside-diphosphate reductase alpha chain: nrdA; ribonucleoside-diphosphate reductase beta chain: nrdB.
Step 8: dUDP => dUTP. ATP + dUDP <=> ADP + dUTP (R02331, EC 2.7.4.6). Catalysed by nucleoside-diphosphate kinase: ndk.

Adenine ribonucleotide degradation, AMP => Urate (module M00958, partly present)
Step 1: AMP => IMP. Reaction R00181. No gene is listed for this step.
Step 2: IMP => Inosine. IMP + H2O <=> Inosine + Orthophosphate (R01126, EC 3.1.3.5). Catalysed by 5'-nucleotidase: nagD (Lxx23350).
Step 3: From the substrate of step 1: AMP => Adenosine. AMP + H2O <=> Adenosine + Orthophosphate (R00183, EC 3.1.3.5). Catalysed by 5'-nucleotidase: nagD.
Step 4: Adenosine => Inosine. Adenosine + H2O <=> Inosine + Ammonia (R01560, EC 3.5.4.4). Catalysed by adenosine deaminase: add (Lxx04660).
Step 5: Inosine <=> Hypoxanthine. Inosine + Orthophosphate <=> Hypoxanthine + alpha-D-Ribose 1-phosphate (R01863, EC 2.4.2.1). Catalysed by purine-nucleoside phosphorylase: deoD (Lxx04700).
Step 6: Hypoxanthine => Xanthine. Reaction R01768 or R01769. No gene is listed for this step.
Step 7: Xanthine => Urate. Reaction R02103 or R02107. No gene is listed for this step.

Guanine ribonucleotide degradation, GMP => Urate (module M00959, partly present)
Step 1: GMP => Guanosine. GMP + H2O <=> Guanosine + Orthophosphate (R01227, EC 3.1.3.5). Catalysed by 5'-nucleotidase: nagD.
Step 2: Guanosine <=> Guanine. Guanosine + Orthophosphate <=> Guanine + alpha-D-Ribose 1-phosphate (R02147, EC 2.4.2.1). Catalysed by purine-nucleoside phosphorylase: deoD.
Step 3: Guanine => Xanthine. Reaction R01676. No gene is listed for this step.
Step 4: Xanthine => Urate. Reaction R02103 or R02107. No gene is listed for this step.

Further reactions
* D-Ribose 5-phosphate => 5-Phospho-alpha-D-ribose 1-diphosphate. ATP + D-Ribose 5-phosphate <=> AMP + 5-Phospho-alpha-D-ribose 1-diphosphate (R01049, EC 2.7.6.1). Catalysed by ribose-phosphate pyrophosphokinase: psrA (Lxx17420).
* AMP => Adenine. AMP + H2O <=> Adenine + D-Ribose 5-phosphate (R00182, EC 3.2.2.4). Catalysed by AMP nucleosidase: amn (Lxx11960).
* Adenine => Hypoxanthine. Adenine + H2O <=> Hypoxanthine + Ammonia (R01244, EC 3.5.4.2). Catalysed by adenine deaminase: add (Lxx13430).
* Hypoxanthine => IMP. IMP + Diphosphate <=> Hypoxanthine + 5-Phospho-alpha-D-ribose 1-diphosphate (R01132, EC 2.4.2.8). Catalysed by hypoxanthine phosphoribosyltransferase: hpt (Lxx21510).
* Adenine <=> Deoxyadenosine. Deoxyadenosine + Orthophosphate <=> Adenine + 2-Deoxy-D-ribose 1-phosphate (R02557, EC 2.4.2.1). Catalysed by purine-nucleoside phosphorylase: deoD.
* dAMP <=> dADP. ATP + dAMP <=> ADP + dADP (R01547, EC 2.7.4.3). Catalysed by adenylate kinase: adk.
* dAMP <=> Deoxyadenosine. dAMP + H2O <=> Deoxyadenosine + Orthophosphate (R02088, EC 3.1.3.5). Catalysed by 5'-nucleotidase: nagD.
* Deoxyadenosine => Deoxyinosine. Deoxyadenosine + H2O <=> Deoxyinosine + Ammonia (R02556, EC 3.5.4.4). Catalysed by adenosine deaminase: add.
* Deoxyinosine <=> Hypoxanthine. Deoxyinosine + Orthophosphate <=> Hypoxanthine + 2-Deoxy-D-ribose 1-phosphate (R02748, EC 2.4.2.1). Catalysed by purine-nucleoside phosphorylase: deoD.
* Adenosine <=> Adenine. Adenosine + Orthophosphate <=> Adenine + alpha-D-Ribose 1-phosphate (R01561, EC 2.4.2.1). Catalysed by purine-nucleoside phosphorylase: deoD.
* Xanthine => Xanthosine 5'-phosphate. Xanthosine 5'-phosphate + Diphosphate <=> Xanthine + 5-Phospho-alpha-D-ribose 1-diphosphate (R02142, EC 2.4.2.8). Catalysed by hypoxanthine phosphoribosyltransferase: hpt.
* Xanthosine 5'-phosphate => Xanthosine. Xanthosine 5'-phosphate + H2O <=> Xanthosine + Orthophosphate (R02719, EC 3.1.3.5). Catalysed by 5'-nucleotidase: nagD.
* Xanthosine <=> Xanthine. Xanthosine + Orthophosphate <=> Xanthine + alpha-D-Ribose 1-phosphate (R02297, EC 2.4.2.1). Catalysed by purine-nucleoside phosphorylase: deoD.
* ADP => P1,P4-Bis(5'-adenosyl)tetraphosphate. ADP + ATP <=> Orthophosphate + P1,P4-Bis(5'-adenosyl)tetraphosphate (R00126, EC 2.7.7.53). Catalysed by ATP adenylyltransferase: Lxx10700.
* 3',5'-Cyclic AMP => AMP. 3',5'-Cyclic AMP + H2O <=> AMP (R00191, EC 3.1.4.53). Catalysed by 3',5'-cyclic-AMP phosphodiesterase: Lxx23330.
* GMP => IMP. IMP + Ammonia + NADP+ <=> GMP + NADPH + H+ (R01134, EC 1.7.1.7). Catalysed by GMP reductase: guaB (Lxx19150).
* Guanine => GMP. GMP + Diphosphate <=> Guanine + 5-Phospho-alpha-D-ribose 1-diphosphate (R01229, EC 2.4.2.8). Catalysed by hypoxanthine phosphoribosyltransferase: hpt.
* dGTP => dGMP. dGTP + H2O <=> dGMP + Diphosphate (R01855, EC 3.6.1.-). Catalysed by XTP/dITP diphosphohydrolase: Lxx13570.
* dGMP <=> Deoxyguanosine. dGMP + H2O <=> Deoxyguanosine + Orthophosphate (R01968, EC 3.1.3.5). Catalysed by 5'-nucleotidase: nagD.
* dGMP <=> dGDP. ATP + dGMP <=> ADP + dGDP (R02090, EC 2.7.4.8). Catalysed by guanylate kinase: gmk.
* N6-Succino-2-amino-2'-deoxyadenylate => dZMP. N6-Succino-2-amino-2'-deoxyadenylate <=> dZMP + Fumarate (R12851, EC 4.3.2.2). Catalysed by adenylosuccinate lyase: purB.
* dZMP => dZDP. dZMP + ATP <=> dZDP + ADP (R12852, EC 2.7.4.8). Catalysed by guanylate kinase: gmk.
* dZDP => dZTP. dZDP + ATP <=> dZTP + ADP (R12853, EC 2.7.4.6). Catalysed by nucleoside-diphosphate kinase: ndk.
* Deoxyguanosine <=> Guanine. Deoxyguanosine + Orthophosphate <=> Guanine + 2-Deoxy-D-ribose 1-phosphate (R01969, EC 2.4.2.1). Catalysed by purine-nucleoside phosphorylase: deoD.
* dGTP => Deoxyguanosine. dGTP + H2O <=> Deoxyguanosine + Triphosphate (R01856, EC 3.1.5.1). Catalysed by dGTPase: dgt (Lxx08500).
* GTP => Guanosine 3'-diphosphate 5'-triphosphate. ATP + GTP <=> AMP + Guanosine 3'-diphosphate 5'-triphosphate (R00429, EC 2.7.6.5). Catalysed by GTP diphosphokinase / guanosine-3',5'-bis(diphosphate) 3'-diphosphatase: relA (Lxx10830); GTP pyrophosphokinase: Lxx23800.
* Guanosine 3',5'-bis(diphosphate) <=> GDP. Guanosine 3',5'-bis(diphosphate) + H2O <=> GDP + Diphosphate (R00336, EC 3.1.7.2). Catalysed by GTP diphosphokinase / guanosine-3',5'-bis(diphosphate) 3'-diphosphatase: relA.
* IDP <=> ITP. ATP + IDP <=> ADP + ITP (R00722, EC 2.7.4.6). Catalysed by nucleoside-diphosphate kinase: ndk.
* ITP => IMP. ITP + H2O <=> IMP + Diphosphate (R00720, EC 3.6.1.66). Catalysed by XTP/dITP diphosphohydrolase: Lxx13570.
* alpha-D-Ribose 1-phosphate <=> D-Ribose 5-phosphate (R01057, EC 5.4.2.2). Catalysed by phosphoglucomutase: pgm (Lxx02380).
* XTP => Xanthosine 5'-phosphate. XTP + H2O <=> Xanthosine 5'-phosphate + Diphosphate (R02720, EC 3.6.1.66). Catalysed by XTP/dITP diphosphohydrolase: Lxx13570.
* dIDP <=> dITP. ATP + dIDP <=> ADP + dITP (R03530, EC 2.7.4.6). Catalysed by nucleoside-diphosphate kinase: ndk.
* dITP => 2'-Deoxyinosine 5'-phosphate. dITP + H2O <=> 2'-Deoxyinosine 5'-phosphate + Diphosphate (R03531, EC 3.6.1.66). Catalysed by XTP/dITP diphosphohydrolase: Lxx13570.
* Adenylyl sulfate => P1,P4-Bis(5'-adenosyl)tetraphosphate. Adenylyl sulfate + ATP <=> Sulfate + P1,P4-Bis(5'-adenosyl)tetraphosphate (R01618, EC 2.7.7.53). Catalysed by ATP adenylyltransferase: Lxx10700.

Compounds on the reference map, across all species
ATP; ADP; CO2; Ammonia; AMP; GDP; Glycine; DNA; GTP; RNA; Glyoxylate; 3'-Phosphoadenylyl sulfate; Adenosine 3',5'-bisphosphate; Sulfate; L-Glutamine; ITP; Urea; IDP; D-Ribose 5-phosphate; 5-Phospho-alpha-D-ribose 1-diphosphate; IMP; dATP; GMP; Adenine; Carbamoyl phosphate; dADP; Oxalate; Adenosine; Adenylyl sulfate; Guanine; Hypoxanthine; dGTP; HCO3-; Inosine; ADP-ribose; Deoxyguanosine; dAMP; dGDP; dGMP; Urate; Xanthine; Guanosine; Allantoate; Deoxyadenosine; 3',5'-Cyclic AMP; (S)-Ureidoglycolate; alpha-D-Ribose 1-phosphate; Xanthosine 5'-phosphate; XTP; Oxalureate; 3',5'-Cyclic GMP; Guanosine 3',5'-bis(diphosphate); P1,P4-Bis(5'-adenosyl)tetraphosphate; P1,P4-Bis(5'-guanosyl) tetraphosphate; dIDP; dITP; 3'-AMP; Oxamate; Xanthosine; (S)-Ureidoglycine; (R)(-)-Allantoin; (S)-Allantoin; 2',3'-Cyclic AMP; N-Formiminoglycine; 5-Phosphoribosylamine; Aminoimidazole ribotide; Adenosine tetraphosphate; Inosine 5'-tetraphosphate; N6-(1,2-Dicarboxyethyl)-AMP; 5'-Phosphoribosylglycinamide; 5-Amino-4-imidazolecarboxyamide; 5'-Phosphoribosyl-N-formylglycinamide; P1,P4-Bis(5'-xanthosyl) tetraphosphate; Guanosine 3'-diphosphate 5'-triphosphate; 2-(Formamido)-N1-(5'-phosphoribosyl)acetamidine; 1-(5'-Phosphoribosyl)-5-amino-4-imidazolecarboxamide; 1-(5'-Phosphoribosyl)-5-formamido-4-imidazolecarboxamide; 1-(5-Phospho-D-ribosyl)-5-amino-4-imidazolecarboxylate; 1-(5'-Phosphoribosyl)-5-amino-4-(N-succinocarboxamide)-imidazole; 5-Aminoimidazole; Deoxyinosine; Urate-3-ribonucleoside; 5-Ureido-4-imidazole carboxylate; 5-Amino-4-imidazole carboxylate; Acetyl adenylate; Guanosine 3'-phosphate; 2',3'-Cyclic GMP; Imidazolone; 2'-Deoxyinosine 5'-phosphate; P1,P3-Bis(5'-adenosyl) triphosphate; 5'-Benzoylphosphoadenosine; 5'-Butyrylphosphoinosine; 5-Hydroxyisourate; 5-Hydroxy-2-oxo-4-ureido-2,5-dihydro-1H-imidazole-5-carboxylate; 5-Carboxyamino-1-(5-phospho-D-ribosyl)imidazole; N6-Succino-2-amino-2'-deoxyadenylate; dZMP; dZDP; dZTP; 8-Hydroxyadenine; 2,8-Dihydroxyadenine

Modules complete in this genome
* De novo purine biosynthesis, PRPP + glutamine => IMP (M00048)
* Adenine ribonucleotide biosynthesis, IMP => ADP,ATP (M00049)
* Guanine ribonucleotide biosynthesis, IMP => GDP,GTP (M00050)
* Deoxyribonucleotide biosynthesis, ADP/GDP/CDP/UDP => dATP/dGTP/dCTP/dUTP (M00053)
* PRPP biosynthesis, ribose-5P => PRPP (M00005)

Related pathways
* Pentose phosphate pathway; Arginine biosynthesis; Alanine, aspartate and glutamate metabolism; Glycine, serine and threonine metabolism; Histidine metabolism; Glyoxylate and dicarboxylate metabolism; Thiamine metabolism; Riboflavin metabolism; Folate biosynthesis
